Organism: Paenibacillus prosopidis. Proteins placed by automatic annotation (unreviewed entries).

Sub-pathway: D-glyceraldehyde 3-phosphate and acetaldehyde from 2-deoxy-alpha-D-ribose 1-phosphate
Step 2 of 2: deoxyribose-phosphate aldolase (EC 4.1.2.4). Genes: deoC (DFP97_10752, A0A368W6F1)
  2-deoxy-D-ribose 5-phosphate = D-glyceraldehyde 3-phosphate + acetaldehyde [RHEA:12821]

Pathway: 2-deoxy-D-ribose 1-phosphate degradation (carbohydrate degradation) in Paenibacillus prosopidis.
